Pathway: Insect hormone biosynthesis - Oryx dammah (scimitar-horned oryx)
KEGG pathway oda00981
Organism: Oryx dammah (scimitar-horned oryx) (Eukaryotes > Animals > Mammals > Artiodactyla)
Genes are placed on KEGG's reference pathway by orthology. The organism may not use every step.
Class: Metabolism > Metabolism of terpenoids and polyketides

Reactions:
- 2-trans,6-trans-Farnesal => Farnesoic acid. 2-trans,6-trans-Farnesal + NAD+ + H2O <=> Farnesoic acid + NADH + H+ (R08146, EC 1.2.1.3). Catalysed by aldehyde dehydrogenase (NAD+): ALDH1B1 (120852893), ALDH3A2 (120867411), ALDH2 (120871143), ALDH16A1 (120872136).
